Organism: Bifidobacterium hapali. Proteins placed by automatic annotation (unreviewed entries).

Sub-pathway: nicotinate D-ribonucleotide from nicotinate
Step 1 of 1: nicotinate phosphoribosyltransferase (EC 6.3.4.21). Genes: BHAP_0537 (A0A261G2N4)
  5-phospho-alpha-D-ribose 1-diphosphate + nicotinate + ATP + H2O = nicotinate beta-D-ribonucleotide + ADP + phosphate + diphosphate [RHEA:36163]

Sub-pathway: deamido-NAD(+) from nicotinate D-ribonucleotide
Step 1 of 1: nicotinate-nucleotide adenylyltransferase (EC 2.7.7.18). Genes: nadD (BHAP_1999, A0A261FVW0)
  nicotinate beta-D-ribonucleotide + ATP + H(+) = deamido-NAD(+) + diphosphate [RHEA:22860]

Sub-pathway: NAD(+) from deamido-NAD(+) (L-Gln route)
Step 1 of 1: NAD(+) synthase (glutamine-hydrolyzing) (EC 6.3.5.1). Genes: nadE (BHAP_1296, A0A261FY71)
  deamido-NAD(+) + L-glutamine + ATP + H2O = L-glutamate + AMP + diphosphate + NAD(+) + H(+) [RHEA:24384]

Pathway: NAD(+) biosynthesis (cofactor biosynthesis) in Bifidobacterium hapali.
